Mild drought

Organism: Cajanus cajan
Source: Plant Reactome R-CCA-9928970

Inferred computationally, by protein orthology, from the curated rice pathway; names of forms and residue numbers follow that pathway's proteins.

Parent pathway: Flowering under drought stress
Sub-pathways:
- Drought escape (DE) via ABA-dependent pathway
- Drought escape (DE) via ABA-independent pathway

Participating genes (sub-pathways included) (8): C.cajan_08715, C.cajan_19144, C.cajan_20131, C.cajan_26721, C.cajan_30375, C.cajan_35374, C.cajan_41844, C.cajan_46090